FMN biosynthesis in Holdemanella biformis DSM 3989

Class: Cofactor biosynthesis. Proteins placed by automatic annotation (unreviewed entries).

Sub-pathway: FMN from riboflavin (ATP route)
Step 1 of 1: riboflavin kinase (EC 2.7.1.26); FAD synthase (EC 2.7.7.2). Genes: ribF (EUBIFOR_01237, B7CAL6)
  riboflavin + ATP = FMN + ADP + H(+) [RHEA:14357]
  FMN + ATP + H(+) = FAD + diphosphate [RHEA:17237]
